Organism: Zea mays Oh43
Source: MaizeGDB_E2P2_Oh43 E2P2 pathway table (computationally predicted pathway/genome database)

Reactions in order:
1. L-hexahomomethionine + 2 dioxygen + 2 reduced [NADPH-hemoprotein reductase] => 3 H2O + CO2 + 2 oxidized [NADPH-hemoprotein reductase] + (E)-9-(methylthio)nonanaldoxime (EC 1.14.14)
   no enzyme is linked to this step in the database
2. (E)-9-(methylthio)nonanaldoxime + dioxygen + a reduced [NADPH-hemoprotein reductase] => 1-aci-nitro-9-(methylsulfanyl)nonane + an oxidized [NADPH-hemoprotein reductase] + H2O
   no enzyme is linked to this step in the database
3. 1-aci-nitro-9-(methylsulfanyl)nonane + glutathione => (E)-1-(glutathion-S-yl)-N-hydroxy-ω-(methylsulfanyl)nonan-1-imine + H2O (spontaneous)
4. (E)-1-(glutathion-S-yl)-N-hydroxy-ω-(methylsulfanyl)nonan-1-imine + H2O => (E)-1-(L-cysteinylglycin-S-yl)-N-hydroxy-ω-(methylsulfanyl)nonan-1-imine + L-glutamate (EC 3.4.19.16)
   enzyme: glucosinolate gamma-glutamyl hydrolase, encoded by Zm00039ab053630, Zm00039ab100040, Zm00039ab211340, Zm00039ab222110, Zm00039ab298700
5. (E)-1-(L-cysteinylglycin-S-yl)-N-hydroxy-ω-(methylsulfanyl)nonan-1-imine + H2O => 9-(methylthio)nonyl-thiohydroximate + L-seryl-glycine (EC 4.4.1)
   no enzyme is linked to this step in the database
6. UDP-α-D-glucose + 9-(methylthio)nonyl-thiohydroximate => H+ + 8-(methylthio)octyldesulfoglucosinolate + UDP (EC 2.4.1.195)
   no enzyme is linked to this step in the database
7. 8-(methylthio)octyldesulfoglucosinolate + 3'-phosphoadenylyl-sulfate => adenosine 3',5'-bisphosphate + H+ + 8-(methylthio)octyl-glucosinolate (EC 2.8.2)
   enzyme: enzyme, encoded by Zm00039ab053400
8. 8-(methylthio)octyl-glucosinolate + dioxygen + NADPH + H+ => 8-(methylsulfinyl)octyl-glucosinolate + H2O + NADP+ (EC 1.14.13.237)
   enzyme: aliphatic glucosinolate S-oxygenase, encoded by Zm00039ab000430, Zm00039ab023420, Zm00039ab200860, Zm00039ab304550

Genes (10): Zm00039ab053630, Zm00039ab100040, Zm00039ab211340, Zm00039ab222110, Zm00039ab298700, Zm00039ab053400, Zm00039ab000430, Zm00039ab023420, Zm00039ab200860, Zm00039ab304550

This is the pathway glucosinolate biosynthesis from hexahomomethionine

Identifier: PWYQT-4475
Pathway class: Glucosinolate Biosynthesis
Linked pathways: 10-(methylsulfanyl)-2-oxodecanoate -> aliphatic glucosinolate biosynthesis, side chain elongation cycle
Evidence in the reference record: experimental
References: PMID 19483696, 20303821, 18799661

Summary (from the reference record of this pathway):
Glucosinolates are nitrogen and sulfur containing secondary metabolites found mainly in the order Capparales, which includes crop plants such as oilseed rape, and the model plant Arabidopsis of the Brassicaceae family. Glucosinolates play an important role in plant defense. They also give the typical sharp taste and odor to many members of the Brassicaceae family such as mustard. Glucosinolates are derived from amino acids including methionine, phenylalanine and tyrosine, or tryptophan and are grouped into aliphatic, aromatic, and indolic glucosinolates, respectively. Most of our knowledge on glucosinolate metabolism came from studies in Arabidopsis. Arabidopsis accumulates over 30 different glucosinolates, of which the majority are aliphatic glucosinolates derived from chain elongated methionine (range from homomethionine to hexahomomethionine) (compare aliphatic glucosinolate biosynthesis, side chain elongation cycle). The profile of these glucosinolates varies a lot among Arabidopsis ecotypes, a result of allelic variation of the genes involved in glucosinolate biosynthesis. The conversion of aldoxime to thiohydroximate in glucosinolate biosynthesis involves the incorporation of reduced sulfur. Cysteine was previously suggested to be the sulfur-donor. Recent evidence indicates, however, glutathione is more likely to be the sulfur-donating molecule [PMID 19483696].
